# Pyruvate metabolism - Clostridium asparagiforme
KEGG pathway casp00620
Organism: Clostridium asparagiforme (Prokaryotes > Bacteria > Clostridia > Enterocloster)
Genes are placed on KEGG's reference pathway by orthology. The organism may not use every step.
Class: Metabolism > Carbohydrate metabolism

[Pyruvate oxidation, pyruvate => acetyl-CoA (module M00307, complete in this genome)]
Step 1: Pyruvate + Thiamin diphosphate => 2-(alpha-Hydroxyethyl)thiamine diphosphate. Reaction R00014. No gene is listed for this step.
Step 2: 2-(alpha-Hydroxyethyl)thiamine diphosphate + Enzyme N6-(lipoyl)lysine => [Dihydrolipoyllysine-residue acetyltransferase] S-acetyldihydrolipoyllysine + Thiamin diphosphate. Reaction R03270. No gene is listed for this step.
Step 3: [Dihydrolipoyllysine-residue acetyltransferase] S-acetyldihydrolipoyllysine <=> Acetyl-CoA + Enzyme N6-(dihydrolipoyl)lysine. Reaction R02569. No gene is listed for this step.
Alternative to steps 1-3: Pyruvate => Acetyl-CoA. Pyruvate + CoA + NAD+ <=> Acetyl-CoA + CO2 + NADH + H+ (R00209, EC 1.2.1.104). Catalysed by dihydrolipoyl dehydrogenase: lpdA (NQ535_00290). Alternatively: 2 Reduced ferredoxin + Acetyl-CoA + CO2 + 2 H+ <=> 2 Oxidized ferredoxin + Pyruvate + CoA (R01196, EC 1.2.7.1, 1.2.7.11). Catalysed by 2-oxoglutarate/2-oxoacid ferredoxin oxidoreductase subunit alpha: vorB (NQ535_04540); 2-oxoglutarate/2-oxoacid ferredoxin oxidoreductase subunit beta: NQ535_04545; pyruvate-ferredoxin/flavodoxin oxidoreductase: nifJ (NQ535_13180). Alternatively: Pyruvate + CoA + Oxidized flavodoxin <=> Acetyl-CoA + CO2 + Reduced flavodoxin (R10866, EC 1.2.8.1). Catalysed by pyruvate-ferredoxin/flavodoxin oxidoreductase: nifJ.
Step 4: Enzyme N6-(dihydrolipoyl)lysine <=> Enzyme N6-(lipoyl)lysine. Enzyme N6-(dihydrolipoyl)lysine + NAD+ <=> Enzyme N6-(lipoyl)lysine + NADH + H+ (R07618, EC 1.8.1.4). Catalysed by dihydrolipoyl dehydrogenase: lpdA.

[Phosphate acetyltransferase-acetate kinase pathway, acetyl-CoA => acetate (module M00579, complete in this genome)]
Step 1: Acetyl-CoA <=> Acetyl phosphate. Acetyl-CoA + Orthophosphate <=> CoA + Acetyl phosphate (R00230, EC 2.3.1.8). Catalysed by putative phosphotransacetylase: NQ535_20200.
Step 2: Acetyl phosphate <=> Acetate. ATP + Acetate <=> ADP + Acetyl phosphate (R00315, EC 2.7.2.1). Catalysed by acetate kinase: NQ535_15505, NQ535_10450.

[Further reactions]
Pyruvate <=> Phosphoenolpyruvate. ATP + Pyruvate + Orthophosphate <=> AMP + Phosphoenolpyruvate + Diphosphate (R00206, EC 2.7.9.1). Catalysed by pyruvate, orthophosphate dikinase: ppdK (NQ535_22390).
Phosphoenolpyruvate => Pyruvate. ATP + Pyruvate <=> ADP + Phosphoenolpyruvate (R00200, EC 2.7.1.40). Catalysed by pyruvate kinase: pyk (NQ535_24095).
Acetyl phosphate => Acetate. Acetyl phosphate + H2O <=> Acetate + Orthophosphate (R00317, EC 3.6.1.7). Catalysed by acylphosphatase: NQ535_18480.
Acetate <=> Acetyl-CoA. ATP + Acetate + CoA <=> ADP + Acetyl-CoA + Orthophosphate (R00229, EC 6.2.1.13). Catalysed by acetate---CoA ligase (ADP-forming): NQ535_04555.
Acetyl-CoA + Formate <=> Pyruvate. Acetyl-CoA + Formate <=> CoA + Pyruvate (R00212, EC 2.3.1.54). Catalysed by formate C-acetyltransferase: pflB (NQ535_01955).
(S)-Malate <=> Pyruvate. (S)-Malate + NAD+ <=> Pyruvate + CO2 + NADH + H+ (R00214, EC 1.1.1.38). Catalysed by malate dehydrogenase (oxaloacetate-decarboxylating): NQ535_26940, NQ535_28000.
Acetyl-CoA => Malonyl-CoA. ATP + Acetyl-CoA + HCO3- <=> ADP + Orthophosphate + Malonyl-CoA (R00742, EC 6.4.1.2). Catalysed by acetyl-CoA carboxylase, biotin carboxylase subunit: NQ535_27725; acetyl-CoA carboxylase biotin carboxyl carrier protein: accB (NQ535_27735).
Acetyl-CoA => alpha-Isopropylmalate. alpha-Isopropylmalate + CoA <=> Acetyl-CoA + 3-Methyl-2-oxobutanoic acid + H2O (R01213, EC 2.3.3.13). Catalysed by 2-isopropylmalate synthase: leuA (NQ535_03220).
Oxaloacetate <=> Phosphoenolpyruvate. ATP + Oxaloacetate <=> ADP + Phosphoenolpyruvate + CO2 (R00341, EC 4.1.1.49). Catalysed by phosphoenolpyruvate carboxykinase (ATP): pckA (NQ535_15545).
Phosphoenolpyruvate => Pyruvate. Nucleoside triphosphate + Pyruvate <=> NDP + Phosphoenolpyruvate (R02320, EC 2.7.1.40). Catalysed by pyruvate kinase: pyk.
Oxaloacetate => Pyruvate. Oxaloacetate + 2 Sodium cation <=> Pyruvate + CO2 + 2 Sodium cation (R12212, EC 7.2.4.2). Catalysed by oxaloacetate decarboxylase (Na+ extruding) subunit alpha: NQ535_04775; carboxybiotin decarboxylase: NQ535_04770, NQ535_11670.
(S)-Malate <=> Fumarate. (S)-Malate <=> Fumarate + H2O (R01082, EC 4.2.1.2). Catalysed by fumarate hydratase subunit beta: NQ535_27990; fumarate hydratase, class II: fumC (NQ535_27995).
(S)-Lactate <=> Pyruvate. (S)-Lactate + NAD+ <=> Pyruvate + NADH + H+ (R00703, EC 1.1.1.27). Catalysed by L-lactate dehydrogenase: NQ535_21795.
(S)-Lactate <=> (R)-Lactate (R01450, EC 5.1.2.1). Catalysed by lactate racemase: larA (NQ535_22360), larA (NQ535_28170), larA (NQ535_18305).
Acetaldehyde <=> Acetyl-CoA. Acetaldehyde + CoA + NAD+ <=> Acetyl-CoA + NADH + H+ (R00228, EC 1.2.1.10). Catalysed by acetaldehyde dehydrogenase (acetylating): NQ535_03270, NQ535_08275; acetaldehyde dehydrogenase / alcohol dehydrogenase: adhE (NQ535_00110).
Ethanol <=> Acetaldehyde. Ethanol + NAD+ <=> Acetaldehyde + NADH + H+ (R00754, EC 1.1.1.1). Catalysed by acetaldehyde dehydrogenase / alcohol dehydrogenase: adhE; alcohol dehydrogenase: NQ535_20190.
(R)-S-Lactoylglutathione => (R)-Lactate. (R)-S-Lactoylglutathione + H2O <=> Glutathione + (R)-Lactate (R01736, EC 3.1.2.6). Catalysed by hydroxyacylglutathione hydrolase: NQ535_00825.
Methylglyoxal <=> (S)-Lactaldehyde. (S)-Lactaldehyde + NADP+ <=> Methylglyoxal + NADPH + H+ (R02260, EC 1.1.1.283). Catalysed by methylglyoxal/glyoxal reductase: NQ535_24810.
(R)-S-Lactoylglutathione <=> Methylglyoxal. (R)-S-Lactoylglutathione <=> Glutathione + Methylglyoxal (R02530, EC 4.4.1.5). Catalysed by lactoylglutathione lyase: NQ535_16575.

[Modules complete in this genome]
Phosphate acetyltransferase-acetate kinase pathway, acetyl-CoA => acetate (M00579)
Pyruvate oxidation, pyruvate => acetyl-CoA (M00307)
